A KEGG organism pathway
Organism: Micromonospora robiginosa (Prokaryotes > Bacteria > Actinomycetota > Micromonospora)
The steps and any description are KEGG's general ones. This genome's genes are matched to them by orthology.

Reactions:
* L-Methionine => S-Adenosyl-L-methionine. Orthophosphate + Diphosphate + S-Adenosyl-L-methionine <=> ATP + L-Methionine + H2O (R00177, EC 2.5.1.6). Catalysed by S-adenosylmethionine synthetase: metK (H1D33_17755).
* cis-beta-D-Glucosyl-2-hydroxycinnamate => cis-2-Hydroxycinnamate. cis-beta-D-Glucosyl-2-hydroxycinnamate + H2O <=> cis-2-Hydroxycinnamate + D-Glucose (R04998, EC 3.2.1.21). Catalysed by beta-glucosidase: H1D33_21070, H1D33_25790, H1D33_26275; beta-glucosidase: H1D33_04350, H1D33_15160, H1D33_20835, H1D33_26445, H1D33_29110.

The pathway described above: Biosynthesis of various plant secondary metabolites - Micromonospora robiginosa
KEGG pathway mfeu00999
Class: Metabolism > Biosynthesis of other secondary metabolites
